Carbohydrate metabolism > plastidial glycolysis > ATP-dependent phosphofructokinase
Trochodendron aralioides, MapMan bin assignment (PLAZA 5.0)

Identifier: 3.12.1
Parent bin: Carbohydrate metabolism > plastidial glycolysis

Genes assigned to this bin (2):
- TAR628G0077
- TAR374G1098
